A KEGG organism pathway
Organism: Hippocampus comes (tiger tail seahorse) (Eukaryotes > Animals > Fishes > other Teleostei)
Projected from a reference pathway through KEGG orthologs, so not all of it need apply to this organism.

Reactions
- Phenylpyruvate <=> L-Phenylalanine. L-Phenylalanine + 2-Oxoglutarate <=> Phenylpyruvate + L-Glutamate (R00694, EC 2.6.1.1, 2.6.1.5). Catalysed by tyrosine aminotransferase: tat (109513048); aspartate aminotransferase, cytoplasmic: 109511472, got1 (109512731); aspartate aminotransferase, mitochondrial: got2b (109525981).
- 3-(4-Hydroxyphenyl)pyruvate <=> L-Tyrosine. L-Tyrosine + 2-Oxoglutarate <=> 3-(4-Hydroxyphenyl)pyruvate + L-Glutamate (R00734, EC 2.6.1.1, 2.6.1.5). Catalysed by tyrosine aminotransferase: tat; aspartate aminotransferase, cytoplasmic: 109511472, got1; aspartate aminotransferase, mitochondrial: got2b.
- L-Phenylalanine => Phenylpyruvate. L-Phenylalanine + H2O + Oxygen <=> Phenylpyruvate + Ammonia + Hydrogen peroxide (R00689, EC 1.4.3.2). Catalysed by L-amino-acid oxidase: il4i1 (109510681).
- L-Phenylalanine => L-Tyrosine. Tetrahydrobiopterin + L-Phenylalanine + Oxygen <=> Dihydrobiopterin + L-Tyrosine + H2O (R01795, EC 1.14.16.1). Catalysed by phenylalanine-4-hydroxylase: pah (109530102).
- L-Tyrosine => 3-(4-Hydroxyphenyl)pyruvate. L-Tyrosine + H2O + Oxygen <=> 3-(4-Hydroxyphenyl)pyruvate + Ammonia + Hydrogen peroxide (R00729, EC 1.4.3.2). Catalysed by L-amino-acid oxidase: il4i1.

Compounds on the reference map, across all species
Phosphoenolpyruvate; L-Tryptophan; L-Phenylalanine; L-Tyrosine; Anthranilate; 5-Phospho-alpha-D-ribose 1-diphosphate; Phenylpyruvate; 3,4-Dihydroxybenzoate; Chorismate; Prephenate; D-Erythrose 4-phosphate; Quinate; D-Fructose 1,6-bisphosphate; L-Aspartate 4-semialdehyde; Indole; Shikimate; 3-Hydroxybenzoate; L-Arogenate; 3-Dehydroquinate; D-Fructose 1-phosphate; 3-(4-Hydroxyphenyl)pyruvate; 5-O-(1-Carboxyvinyl)-3-phosphoshikimate; 1-(2-Carboxyphenylamino)-1-deoxy-D-ribulose 5-phosphate; 3-Dehydroshikimate; Shikimate 3-phosphate; Indoleglycerol phosphate; N-(5-Phospho-D-ribosyl)anthranilate; 2-Dehydro-3-deoxy-D-arabino-heptonate 7-phosphate; 6-Deoxy-5-ketofructose 1-phosphate; 2-Amino-3,7-dideoxy-D-threo-hept-6-ulosonic acid; L-Homophenylalanine; 2-Oxo-4-phenylbutyric acid; 2-Benzylmalic acid; 3-Benzylmalic acid; (4R,5R)-4,5-Dihydroxycyclohexa-1(6),2-diene-1-carboxylate

Name of this pathway: Phenylalanine, tyrosine and tryptophan biosynthesis - Hippocampus comes (tiger tail seahorse)
KEGG pathway hcq00400
Class: Metabolism > Amino acid metabolism

Related pathways
- Glycolysis / Gluconeogenesis; Pentose phosphate pathway; Ubiquinone and other terpenoid-quinone biosynthesis; Tyrosine metabolism; Phenylalanine metabolism; Tryptophan metabolism; Folate biosynthesis
